Pyridoxine 5'-phosphate biosynthesis in Pseudomonas fildesensis

Class: Cofactor biosynthesis. Proteins placed by automatic annotation (unreviewed entries).

Sub-pathway: pyridoxine 5'-phosphate from D-erythrose 4-phosphate
Step 2 of 5: 4-phosphoerythronate dehydrogenase (EC 1.1.1.290). Genes: pdxB (ACR52_15635, A0A0J8FWD4)
  4-phospho-D-erythronate + NAD(+) = (R)-3-hydroxy-2-oxo-4-phosphooxybutanoate + NADH + H(+) [RHEA:18829]
Step 3 of 5: phosphoserine transaminase (EC 2.6.1.52). Genes: serC (ACR52_03295, A0A0J8GA25)
  O-phospho-L-serine + 2-oxoglutarate = 3-phosphooxypyruvate + L-glutamate [RHEA:14329]
  4-(phosphooxy)-L-threonine + 2-oxoglutarate = (R)-3-hydroxy-2-oxo-4-phosphooxybutanoate + L-glutamate [RHEA:16573]
Step 4 of 5: 4-hydroxythreonine-4-phosphate dehydrogenase (EC 1.1.1.262). Genes: pdxA (ACR52_06590, A0A0J8G0R9)
  4-(phosphooxy)-L-threonine + NAD(+) = 3-amino-2-oxopropyl phosphate + CO2 + NADH [RHEA:32275]
Step 5 of 5: pyridoxine 5'-phosphate synthase (EC 2.6.99.2). Genes: pdxJ (ACR52_02965, A0A0J8G9W4)
  3-amino-2-oxopropyl phosphate + 1-deoxy-D-xylulose 5-phosphate = pyridoxine 5'-phosphate + phosphate + 2 H2O + H(+) [RHEA:15265]
